Organism: Avicennia marina
Source: MapMan bin assignment (PLAZA 5.0)

Genes assigned to this bin (2):
- MSTRG.13853
- MSTRG.16395

MapMan bin: Cellular respiration > glycolysis > cytosolic glycolysis > phosphoglycerate mutase
Identifier: 2.1.1.6
Parent bin: Cellular respiration > glycolysis > cytosolic glycolysis
